Organism: Chromatocurvus halotolerans. Proteins placed by automatic annotation (unreviewed entries).

Other members. Genes: acpP (EV688_11750, A0A4R2KPH8)

Pathway: KDO(2)-lipid A biosynthesis (glycolipid biosynthesis) in Chromatocurvus halotolerans.
